LPS core biosynthesis in Veronia pacifica

Class: Bacterial outer membrane biogenesis. Proteins placed by automatic annotation (unreviewed entries).

Member: D-glycero-beta-D-manno-heptose-7-phosphate kinase (EC 2.7.1.167); D-glycero-beta-D-manno-heptose 1-phosphate adenylyltransferase (EC 2.7.7.70). Genes: hldE (A8L45_04275, A0A1C3EQ49)
  D-glycero-beta-D-manno-heptose 7-phosphate + ATP = D-glycero-beta-D-manno-heptose 1,7-bisphosphate + ADP + H(+) [RHEA:27473]
  D-glycero-beta-D-manno-heptose 1-phosphate + ATP + H(+) = ADP-D-glycero-beta-D-manno-heptose + diphosphate [RHEA:27465]
Member: lipid IVA 3-deoxy-D-manno-octulosonic acid transferase (EC 2.4.99.12). Genes: A8L45_13175 (A0A1C3EGR7)
  lipid IVA (E. coli) + CMP-3-deoxy-beta-D-manno-octulosonate = alpha-Kdo-(2->6)-lipid IVA (E. coli) + CMP + H(+) [RHEA:28066]
Member: 3-deoxy-D-manno-octulosonic acid kinase (EC 2.7.1.166). Genes: kdkA (A8L45_13180, A0A1C3EGN8)
  an alpha-Kdo-(2->6)-lipid IVA + ATP = a 4-O-phospho-alpha-Kdo-(2->6)-lipid IVA + ADP + H(+) [RHEA:74271]
